One subsystem of 16bestgem Undaria pinnatifida, a genome-scale metabolic model of Undaria pinnatifida: 3 reactions and 2 genes.

1. RXN-1725
   1-oleoyl-2-palmitoyl-phosphatidylglycerol + dioxygen + 2 a reduced ferredoxin [iron-sulfur] cluster + 2 H+ → 1-oleoyl-2-(3E)-hexadecenoyl-phosphatidylglycerol + 2 H2O + 2 an oxidized ferredoxin [iron-sulfur] cluster  (cytosol)
   Genes: (UNPIN0166CG0040) or (UNPIN0139CG0110)

2. RXN-8318
   1-linoleoyl-2-palmitoyl-phosphatidylglycerol + dioxygen + 2 a reduced ferredoxin [iron-sulfur] cluster + 2 H+ → 1-linoleoyl-2-(3E)-hexadecenoyl-phosphatidylglycerol + 2 H2O + 2 an oxidized ferredoxin [iron-sulfur] cluster  (cytosol)
   Genes: (UNPIN0166CG0040) or (UNPIN0139CG0110)

3. RXN-8319
   1-α-linolenoyl-2-palmitoyl-phosphatidylglycerol + dioxygen + 2 a reduced ferredoxin [iron-sulfur] cluster + 2 H+ → 1-α-linolenoyl-2-(3E)-hexadecenoyl-phosphatidylglycerol + 2 H2O + 2 an oxidized ferredoxin [iron-sulfur] cluster  (cytosol)
   Genes: (UNPIN0166CG0040) or (UNPIN0139CG0110)

Genes: UNPIN0166CG0040, UNPIN0139CG0110

Subsystem: phospholipid desaturation